Organism: Streptococcus hyointestinalis. Proteins placed by automatic annotation (unreviewed entries).

Sub-pathway: XMP from xanthine
Step 1 of 1: xanthine phosphoribosyltransferase (EC 2.4.2.22). Genes: xpt (NCTC12224_01690, A0A380KD36)
  XMP + diphosphate = xanthine + 5-phospho-alpha-D-ribose 1-diphosphate [RHEA:10800]

Pathway: XMP biosynthesis via salvage pathway (purine metabolism) in Streptococcus hyointestinalis.
